Glycine and Serine Metabolism in Bacillus halosaccharovorans DSM 25387
Subsystem of EMBL GEMs Bacillus halosaccharovorans DSM 25387, a genome-scale metabolic model of Bacillus halosaccharovorans DSM 25387. It holds 8 reactions and 10 genes.
The model file names no subsystems; reactions are grouped by the subsystem or pathway that their identifiers have in BiGG, VMH, KEGG or MetaCyc, so a group may be only a fragment of its pathway.

reaction | equation | compartment | EC | gene rule | PMID
DSERDHr: D-serine dehydrogenase | NADP+ + D-Serine ⇌ 2-Aminomalonate semialdehyde + H+ + NADPH | cytosol | - | WP_078435411.1 | -
LSERDHr: L-serine dehydrogenase | NADP+ + L-Serine ⇌ 2-Aminomalonate semialdehyde + H+ + NADPH | cytosol | 1.1.1.276 | WP_078431445.1 or WP_078435411.1 | -
PGCD: Phosphoglycerate dehydrogenase | 3-Phospho-D-glycerate + NAD+ → 3-Phosphohydroxypyruvate + H+ + NADH | cytosol | 1.1.1.95 | WP_078431124.1 | -
PSERT: Phosphoserine transaminase | 3-Phosphohydroxypyruvate + L-Glutamate → 2-Oxoglutarate + O-Phospho-L-serine | cytosol | 2.6.1.52 | WP_078435603.1 | -
PSP_L: Phosphoserine phosphatase (L-serine) | H2O + O-Phospho-L-serine → Phosphate + L-Serine | cytosol | 3.1.3.3 | WP_078433162.1 | -
GHMT2r: Glycine hydroxymethyltransferase, reversible | L-Serine + 5,6,7,8-Tetrahydrofolate ⇌ Glycine + H2O + 5,10-Methylenetetrahydrofolate | cytosol | 2.1.2.1 | WP_078431997.1 | -
SERD_L: L-serine deaminase | L-Serine → Ammonium + Pyruvate | cytosol | 4.3.1.19 | WP_078431088.1 or (WP_078434991.1 and WP_078434992.1) | -
THRD: L-threonine dehydrogenase | NAD+ + L-Threonine → L-2-Amino-3-oxobutanoate + H+ + NADH | cytosol | 1.1.1.103 | WP_078433773.1 | -